Organism: Pararhodobacter oceanensis. Proteins placed by automatic annotation (unreviewed entries).

Member: phosphatidylglycerol--prolipoprotein diacylglyceryl transferase (EC 2.5.1.145). Genes: lgt (DDE20_08725, A0A2T8HUF7)
  L-cysteinyl-[prolipoprotein] + a 1,2-diacyl-sn-glycero-3-phospho-(1'-sn-glycerol) = an S-1,2-diacyl-sn-glyceryl-L-cysteinyl-[prolipoprotein] + sn-glycerol 1-phosphate + H(+) [RHEA:56712]

Pathway: lipoprotein biosynthesis (diacylglyceryl transfer) (protein modification) in Pararhodobacter oceanensis.
